One subsystem of AGORA2 Parabacteroides goldsteinii CL02T12C30, a genome-scale metabolic model of Parabacteroides goldsteinii CL02T12C30, version 2.01: 15 reactions and 11 genes.
Reactions are grouped by the subsystem they have in other AGORA2 strains.

reaction | equation | compartment | EC | gene rule | PMID
O-Acylcarnitine acylhydrolase | Water + O-Acylcarnitine ⇌ R total + L-Carnitine + proton | cytoplasm | - | WP_007656228.1 | -
Acetyl Coenzyme A Carboxylase | Acetyl-CoA + ATP + Bicarbonate → ADP + proton + Malonyl-CoA + hydrogenphosphate | cytoplasm | 6.4.1.2 | HMPREF1076_RS17930 | -
Malonyl Coenzyme A-Acp Transacylase | acyl carrier protein + Malonyl-CoA ⇌ Coenzyme A + Malonyl-[acyl-carrier protein] | cytoplasm | 2.3.1.85 | WP_007652765.1 or HMPREF1076_RS07290 | -
Acetyl Coenzyme A Acp Transacylase | acyl carrier protein + Acetyl-CoA ⇌ Acetyl-ACP + Coenzyme A | cytoplasm | 2.3.1.38 | (HMPREF1076_RS06640 or HMPREF1076_RS21865 or HMPREF1076_RS01015) and HMPREF1076_RS05940 | -
fatty-acid-CoA thioesterase (hexadecanoate) | Water + Palmitoyl-CoA (n-C16:0CoA) → Coenzyme A + proton + Hexadecanoate (n-C16:0) | cytoplasm | 3.1.2.2, 3.1.2.22 | WP_007654493.1 | -
fatty-acid-CoA thioesterase (octadecanoate) | Water + Stearoyl-CoA (n-C18:0CoA) → Coenzyme A + proton + octadecanoate (n-C18:0) | cytoplasm | 3.1.2.2 | WP_007654493.1 | -
fatty-acid-CoA thioesterase (octadecenoate) | Water + Octadecenoyl-CoA (n-C18:1CoA) → Coenzyme A + proton + octadecenoate (n-C18:1) | cytoplasm | - | WP_007654493.1 | -
Palmitoyl Coenzyme A Hydrolase | Water + alpha-Linolenoyl-CoA → Coenzyme A + proton + alpha-linolenate | cytoplasm | 3.1.2.2 | WP_007654493.1 | -
Palmitoyl Coenzyme A Hydrolase | Water + timnodonyl coenzyme A → Coenzyme A + proton + timnodonic acid C20:5, n-3 | cytoplasm | 3.1.2.2 | WP_007654493.1 | -
Palmitoyl Coenzyme A Hydrolase | cervonyl coenzyme A + Water → Coenzyme A + cervonic acid, C22:6 n-3 + proton | cytoplasm | 3.1.2.2 | WP_007654493.1 | -
Palmitoyl Coenzyme A Hydrolase | Water + linoleic coenzyme A → Coenzyme A + proton + linoleate | cytoplasm | 3.1.2.2 | WP_007654493.1 | -
Palmitoyl Coenzyme A Hydrolase | Water + gamma-linolenoyl-CoA(4-) → Coenzyme A + proton + gamma-linolenate | cytoplasm | 3.1.2.2 | WP_007654493.1 | -
Palmitoyl Coenzyme A Hydrolase | dihomo-gamma-linolenyl coenzyme A + Water → Coenzyme A + dihomo-gamma-linolenic acid (n-6) + proton | cytoplasm | 3.1.2.2 | WP_007654493.1 | -
Palmitoyl Coenzyme A Hydrolase | arachidonoyl-CoA(4-) + Water → arachidonate + Coenzyme A + proton | cytoplasm | 3.1.2.2 | WP_007654493.1 | -
Palmitoyl-CoA:retinol O-acyltransferase | O2 + Palmitoyl-CoA (n-C16:0CoA) + All-trans-Retinol → Retinyl Palmitate + Coenzyme A + Water | cytoplasm | - | HMPREF1076_RS02560 or pta [WP_009859984.1] | -

Subsystem: Fatty acid oxidation